MapMan bin: Protein biosynthesis > translation initiation > mRNA loading > eIF4F mRNA unwinding complex > component eIF4G
Species: Lonicera japonica
Database: MapMan bin assignment (PLAZA 5.0)
Identifier: 17.4.2.3.2
Parent bin: Protein biosynthesis > translation initiation > mRNA loading > eIF4F mRNA unwinding complex

Genes assigned to this bin (2):
- Lj7A551T56
- Lj9C551G3
